1-deoxy-D-xylulose 5-phosphate biosynthesis in Micromonospora violae

Class: Metabolic intermediate biosynthesis. Proteins placed by automatic annotation (unreviewed entries).

Sub-pathway: 1-deoxy-D-xylulose 5-phosphate from D-glyceraldehyde 3-phosphate and pyruvate
Step 1 of 1: 1-deoxy-D-xylulose-5-phosphate synthase (EC 2.2.1.7). Genes: dxs (EV382_0170, A0A4Q7U7Z0)
  D-glyceraldehyde 3-phosphate + pyruvate + H(+) = 1-deoxy-D-xylulose 5-phosphate + CO2 [RHEA:12605]
